Organism: Sediminispirochaeta smaragdinae DSM 11293. Proteins placed by automatic annotation (unreviewed entries).

Sub-pathway: L-glutamate 5-semialdehyde from L-glutamate
Step 1 of 2: glutamate 5-kinase (EC 2.7.2.11). Genes: proB (Spirs_2934, E1R3R6)
  L-glutamate + ATP = L-glutamyl 5-phosphate + ADP [RHEA:14877]
Step 2 of 2: glutamate-5-semialdehyde dehydrogenase (EC 1.2.1.41). Genes: proA (Spirs_2935, E1R3R7)
  L-glutamate 5-semialdehyde + phosphate + NADP(+) = L-glutamyl 5-phosphate + NADPH + H(+) [RHEA:19541]

Sub-pathway: L-proline from L-glutamate 5-semialdehyde
Step 1 of 1: pyrroline-5-carboxylate reductase (EC 1.5.1.2). Genes: proC (Spirs_2903, E1R3N5)
  L-proline + NADP(+) = (S)-1-pyrroline-5-carboxylate + NADPH + 2 H(+) [RHEA:14109]
  L-proline + NAD(+) = (S)-1-pyrroline-5-carboxylate + NADH + 2 H(+) [RHEA:14105]

Pathway: L-proline biosynthesis (amino-acid biosynthesis) in Sediminispirochaeta smaragdinae DSM 11293.
